Organism: Arachnia propionica. Proteins placed by automatic annotation (unreviewed entries).

Sub-pathway: GMP from XMP (L-Gln route)
Step 1 of 1: GMP synthase (glutamine-hydrolyzing) (EC 6.3.5.2). Genes: guaA (NCTC12967_02070, A0A3N4D4C7)
  XMP + L-glutamine + ATP + H2O = GMP + L-glutamate + AMP + diphosphate + 2 H(+) [RHEA:11680]

Pathway: GMP biosynthesis (purine metabolism) in Arachnia propionica.
